Organism: Phyllostachys edulis
Source: MapMan bin assignment (PLAZA 5.0)

Genes assigned to this bin (7):
PH02Gene02204, PH02Gene18378, PH02Gene46571, PH02Gene47320, PH02Gene47321, PH02Gene48540, PH02Gene50850

MapMan bin: Protein homeostasis > proteolysis > threonine-type peptidase activities > T3-class gamma-glutamyl transpeptidase (GGT)
Identifier: 19.4.4.1
Parent bin: Protein homeostasis > proteolysis > threonine-type peptidase activities
